Organism: Setaria italica
Source: MapMan bin assignment (PLAZA 5.0)

Genes assigned to this bin (3):
- Seita.3G236700
- Seita.5G175800
- Seita.5G404500

MapMan bin: Protein modification > phosphorylation > TKL protein kinase superfamily > protein kinase (RKF3)
Identifier: 18.4.1.23
Parent bin: Protein modification > phosphorylation > TKL protein kinase superfamily
